Ddit4
Organism: Mus musculus (translated from human by orthology)
Evidence: text mining, prediction, high-throughput screens or automatic expansion of pathway diagrams; not curated as such by hand
Identifier: Q9D3F7
Protein name: DNA damage-inducible transcript 4 protein

Text-mined or predicted regulation:
- Cebpe (CCAAT/enhancer-binding protein epsilon) induces transcription of Ddit4 [ExTRI, GEREDB; PMID 17379067]
- Znf263 (Zinc finger protein 263) regulates transcription of Ddit4 [PAZAR, DoRothEA confidence D; PMID 19887448]
- Transcription factors without a cited paper, each regulates transcription of Ddit4: Arid3a, Cebpd [ARACNe-GTEx, ReMap, DoRothEA confidence C]; Ccnt2, Ep300, Gtf2f1, Hmgn3, Smarca4 [ENCODE-proximal]; Cebpa, Ctcf, E2f4, Egr1, Esr1, Fos, Foxa1, Gata2, Gata3, Hnf4a, Mitf, Runx1, Stat1, Tal1, Tfap2c [PAZAR, DoRothEA confidence D]; Creb1, Creb3, E2f5, Etv4, Fosl1, Irf2, Klf1, Klf5, Maz, Mef2c, Myb, Myc, Nfe2l2, Nr2f2, Rbpj, Rela, Smad4, Sox13, Tbp, Tfdp1, Tgif2, Zbtb33, Zfp384, Zhx1, Zkscan1, Znf24, Znf318 [ReMap, DoRothEA confidence D]; Ets1 [PAZAR, ReMap, DoRothEA confidence B]; Nr3c1 [ENCODE-proximal, ReMap, DoRothEA confidence D]; Rfx5 [HOCOMOCO, ReMap, DoRothEA confidence C]; Tp63 [RegNetwork, TRED, DoRothEA confidence D]; Zeb1 [JASPAR, ReMap, DoRothEA confidence C]